A KEGG organism pathway
Organism: Mycobacterium kokjensenii (Prokaryotes > Bacteria > Actinomycetota > Mycolicibacter)
The steps and any description are KEGG's general ones. This genome's genes are matched to them by orthology.
Only part of this genome's gene assignments is listed here.

Genes:
ligA (MU0083_002544): DNA ligase (NAD+) [K01972; EC 6.5.1.2]
dnaG (MU0083_001401): DNA primase [K02316; EC 2.7.7.101]
polA (MU0083_001676): DNA polymerase I [K02335; EC 2.7.7.7]
dnaE (MU0083_002029): DNA polymerase III subunit alpha [K02337; EC 2.7.7.7]
dnaN (MU0083_000002): DNA polymerase III subunit beta [K02338; EC 2.7.7.7]
holA (MU0083_001330): DNA polymerase III subunit delta [K02340; EC 2.7.7.7]
rnhA (MU0083_002997): ribonuclease HI [K03469; EC 3.1.26.4]

This pathway is DNA replication - Mycobacterium kokjensenii.
KEGG pathway mkk03030
Class: Genetic Information Processing > Replication and repair
